unsaturated, even numbered fatty acid β-oxidation

Organism: Zea mays CML247
Source: MaizeGDB_E2P2_CML247 E2P2 pathway table (computationally predicted pathway/genome database)

Steps:
1. a 2,3,4-saturated (3R)-3-hydroxyacyl-CoA <=> a 2,3,4-saturated (3S)-3-hydroxyacyl-CoA (EC 5.1.2.3; OHBUTYRYL-COA-EPIM-RXN)
   enzyme: 3-hydroxybutyryl-CoA epimerase, encoded by Zm00023ab209150, Zm00023ab244600, Zm00023ab244630, Zm00023ab294510, Zm00023ab350830
2. a 2,3,4-saturated (3R)-3-hydroxyacyl-CoA => a (2E)-2-enoyl-CoA + H2O (EC 4.2.1.119; RXN-7699)
   enzyme: enoyl-CoA hydratase 2, encoded by Zm00023ab031590, Zm00023ab091370, Zm00023ab107240, Zm00023ab217510, Zm00023ab330660, Zm00023ab343430, Zm00023ab384050
3. a (2E,4Z)-2,4-dienoyl-CoA + NADPH + H+ => a (3E)-3-enoyl-CoA + NADP+ (EC 1.3.1.124; RXN-7835)
   enzyme: 2,4-dienoyl-CoA reductase [(3E)-enoyl-CoA-producing], encoded by Zm00023ab072960, Zm00023ab443480
4. a (3E)-3-enoyl-CoA <=> a (2E)-2-enoyl-CoA (EC 5.3.3.8; RXN-7836)
   enzyme: Delta(3)-Delta(2)-enoyl-CoA isomerase, encoded by Zm00023ab123470, Zm00023ab209150, Zm00023ab244600, Zm00023ab244630, Zm00023ab294510, Zm00023ab302170, Zm00023ab348220, Zm00023ab350830
5. a (2E)-2-enoyl-CoA + H2O <=> a 2,3,4-saturated (3S)-3-hydroxyacyl-CoA (EC 4.2.1.17; ENOYL-COA-HYDRAT-RXN)
   enzyme: enoyl-CoA hydratase, encoded by Zm00023ab023820, Zm00023ab119060, Zm00023ab119070, Zm00023ab209150, Zm00023ab244600, Zm00023ab244630, Zm00023ab256730, Zm00023ab294510, Zm00023ab327910, Zm00023ab350830, Zm00023ab421340
   follows step 2

Genes (23): Zm00023ab209150, Zm00023ab244600, Zm00023ab244630, Zm00023ab294510, Zm00023ab350830, Zm00023ab031590, Zm00023ab091370, Zm00023ab107240, Zm00023ab217510, Zm00023ab330660, Zm00023ab343430, Zm00023ab384050, Zm00023ab072960, Zm00023ab443480, Zm00023ab123470, Zm00023ab302170, Zm00023ab348220, Zm00023ab023820, Zm00023ab119060, Zm00023ab119070, Zm00023ab256730, Zm00023ab327910, Zm00023ab421340

Identifier: PWY-5138
Synonyms: fatty acid β-oxidation IV (unsaturated, even number)
Pathway class: Fatty Acid Degradation
Evidence in the reference record: computational

Summary (from the reference record of this pathway):
Some of the most prevalent fatty acids in lipid storage tissues, such as linoleate and α-linolenate, contain cis-double bonds on even-numbered carbons. When such fatty acids are processed by the first enzyme of the core β-oxidation pathway, short-chain acyl-CoA oxidase (see fatty acid β-oxidation II (peroxisome)), they are converted into a (2E,4Z)-2,4-dienoyl-CoA. This intermediate cannot proceed directly through the core β-oxidation pathway, and must be processed via either of two alternative routes. In the first route a (2E,4Z)-2,4-dienoyl-CoA enters the so called reductase/isomerase pathway, which involves the enzymes 2,4-dienoyl-CoA reductase and delta-3, delta2-enoyl-CoA isomerase. In this route the dienoyl-CoA is converted to a (2E)-2-enoyl-CoA, which can be processed further by the core β-oxidation pathway. Alternatively, a (2E,4Z)-2,4-dienoyl-CoA can be converted to a (2Z)-2-enoyl-CoA through one more cycle of core beta-oxidation pathway. A cis-2-enoyl-CoA cannot be completely degraded via the core β-oxidation pathway since its hydratation yields a 2,3,4-saturated (3R)-3-hydroxyacyl-CoA which is not a substrate for ENZRXN-12592. Thus, the D-3-hydroxyacyl-CoA enters the so called epimerase pathway that involves converting a 2,3,4-saturated (3R)-3-hydroxyacyl-CoA to a 2,3,4-saturated (3S)-3-hydroxyacyl-CoA by ENZRXN-12606. Alternatively, this conversion can be performed by two stereo-specific enoyl-CoA hydratases. The L-3-hydroxyacyl-CoA then returns to the core β-oxidation pathway for complete degradation. The ENZRXN-12609 and ENZRXN-12606 activities, together with two enzyme activities also found in the core β-oxidation pathway, namely ENZRXN-12601 (2-enoyl-CoA hydratase I) and ENZRXN-12592, are attributed to a single multifunctional protein (MFP). Studies in Cucumis sativus cotyledon suggested the epimerase pathway is much more effective than the reductase/isomerase pathway [PMID 1879422], whereas studies in Arabidopsis thaliana indicated that both pathways have a similar contribution [PMID 11080293].
